A6IZZ6
Organism: Rattus norvegicus (translated from human by orthology)
Evidence: text mining, prediction, high-throughput screens or automatic expansion of pathway diagrams; not curated as such by hand
Identifier: A6IZZ6

Text-mined or predicted regulation:
Egf acts on A6IZZ6 [BEL-Large-Corpus; PMID 17081983]
Transcription factors without a cited paper, each regulates transcription of A6IZZ6: A6JMJ5, Klf5, Six5, Tfdp1 [ReMap, DoRothEA confidence D]; E2f6 [ENCODE-proximal, ReMap, DoRothEA confidence D]; Hnf4a, Tfap2c [PAZAR, DoRothEA confidence D]; Nrf1 [JASPAR, ReMap, DoRothEA confidence C]; Zbtb7a [ENCODE-proximal]; Znf740 [ARACNe-GTEx, ReMap, DoRothEA confidence C]